D-alanine biosynthesis in Streptococcus sanguinis SK36

Class: Amino-acid biosynthesis. Proteins placed by automatic annotation (unreviewed entries).

Sub-pathway: D-alanine from L-alanine
Step 1 of 1: alanine racemase (EC 5.1.1.1). Genes: alr (SSA_0548, A3CLD7)
  L-alanine = D-alanine [RHEA:20249]
